# HY5 targets

Organism: Arabidopsis thaliana
Source: PlantRegMap
Method: promoter scan with the factor's binding motif, no further support

Genes with the motif in their promoter (522):
ABA1, ABCB21, ABCC11, ABCG3, ABCI19, ACO2, ACR11, AGL75, AGT2, ALAAT2, ALP, AN, APS3, ARD3, ARFC1, ASIL1, AT1G01830, AT1G02070, AT1G03140, AT1G03150, AT1G03290, AT1G03670, AT1G04500, AT1G04555, AT1G04680,
AT1G05340, AT1G06010, AT1G07030, AT1G07550, AT1G09026, AT1G09520, AT1G10150, AT1G10310, AT1G11230, AT1G13500, AT1G14549, AT1G14550, AT1G15830, AT1G16790, AT1G16870, AT1G18090, AT1G18773, AT1G19680, AT1G20225, AT1G20230, AT1G20480, AT1G20490, AT1G21380, AT1G21610, AT1G23465,
AT1G23830, AT1G24580, AT1G25375, AT1G26665, AT1G26680, AT1G26799, AT1G27420, AT1G31450, AT1G32220, AT1G32880, AT1G34420, AT1G34630, AT1G36272, AT1G36310, AT1G36922, AT1G47640, AT1G48080, AT1G48580, AT1G49952, AT1G51172, AT1G52590, AT1G52600, AT1G54050, AT1G55590, AT1G56270,
AT1G60095, AT1G61020, AT1G63290, AT1G64050, AT1G64620, AT1G67855, AT1G68620, AT1G69800, AT1G72160, AT1G72550, AT1G74120, AT1G74130, AT1G74290, AT1G75740, AT1G76740, AT1G77810, AT1G78995, AT1G80550, AT1G80555, AT1G80610, AT2G01300, AT2G02610, AT2G02620, AT2G03640, AT2G03740,
AT2G04690, AT2G05430, AT2G06555, AT2G06908, AT2G07200, AT2G09990, AT2G10260, AT2G15320, AT2G15555, AT2G15590, AT2G16710, AT2G17500, AT2G18010, AT2G18370, AT2G20670, AT2G20780, AT2G21030, AT2G21040, AT2G24130, AT2G24250, AT2G25270, AT2G26800, AT2G27330, AT2G27340, AT2G27660,
AT2G28270, AT2G28920, AT2G29260, AT2G29770, AT2G29780, AT2G29800, AT2G29810, AT2G30945, AT2G31690, AT2G32315, AT2G32320, AT2G32795, AT2G32905, AT2G34970, AT2G36200, AT2G37195, AT2G40480, AT2G41050, AT2G41060, AT2G41312, AT2G41790, AT2G41945, AT2G41950, AT2G42640, AT2G43500,
AT2G44510, AT2G45300, AT2G45840, AT2G46535, AT2G48030, AT3G01740, AT3G01850, AT3G02330, AT3G02340, AT3G02370, AT3G03100, AT3G03420, AT3G05080, AT3G05730, AT3G08780, AT3G08790, AT3G09100, AT3G09162, AT3G10195, AT3G10200, AT3G10510, AT3G12460, AT3G13223, AT3G13224, AT3G13525,
AT3G14140, AT3G14380, AT3G14910, AT3G16280, AT3G17261, AT3G18350, AT3G18860, AT3G19480, AT3G19650, AT3G20640, AT3G21781, AT3G22090, AT3G24190, AT3G24230, AT3G24513, AT3G24640, AT3G24790, AT3G25400, AT3G25410, AT3G26130, AT3G26560, AT3G26561, AT3G26935, AT3G27360, AT3G28260,
AT3G29305, AT3G30456, AT3G31401, AT3G32400, AT3G32896, AT3G42160, AT3G44950, AT3G46630, AT3G48390, AT3G49650, AT3G50651, AT3G50850, AT3G50990, AT3G51000, AT3G51250, AT3G51730, AT3G52670, AT3G53400, AT3G53402, AT3G53640, AT3G53650, AT3G55140, AT3G55840, AT3G56350, AT3G56360,
AT3G56750, AT3G57060, AT3G57062, AT3G57970, AT3G58450, AT3G60750, AT3G61260, AT3G62422, AT3G63020, AT3G63290, AT4G00695, AT4G01455, AT4G02005, AT4G04221, AT4G04223, AT4G05350, AT4G07675, AT4G08330, AT4G09520, AT4G09587, AT4G09630, AT4G09750, AT4G09840, AT4G09850, AT4G11800,
AT4G11845, AT4G12210, AT4G13970, AT4G16770, AT4G18090, AT4G18580, AT4G18590, AT4G18920, AT4G19130, AT4G19140, AT4G19380, AT4G19550, AT4G20250, AT4G20690, AT4G20700, AT4G21820, AT4G21920, AT4G21926, AT4G22265, AT4G22470, AT4G22820, AT4G24530, AT4G26310, AT4G26810, AT4G28790,
AT4G29610, AT4G29640, AT4G29905, AT4G31330, AT4G32960, AT4G33280, AT4G33290, AT4G35820, AT4G38401, AT4G39050, AT5G02220, AT5G02570, AT5G03020, AT5G03400, AT5G03905, AT5G04020, AT5G05330, AT5G06590, AT5G08060, AT5G13920, AT5G15190, AT5G17660, AT5G17670, AT5G18220, AT5G19850,
AT5G22480, AT5G22788, AT5G23890, AT5G27470, AT5G27760, AT5G28160, AT5G28463, AT5G32597, AT5G37650, AT5G38005, AT5G39770, AT5G40290, AT5G40860, AT5G41190, AT5G42050, AT5G42840, AT5G43400, AT5G43403, AT5G45745, AT5G45790, AT5G46670, AT5G47180, AT5G47420, AT5G50140, AT5G52070,
AT5G53270, AT5G54240, AT5G54540, AT5G57080, AT5G57100, AT5G58575, AT5G59960, AT5G62400, AT5G63000, AT5G63080, AT5G63085, AT5G63290, AT5G64550, AT5G64552, AT5G64855, AT5G64980, AT5G65130, AT5G65360, AT5G66050, AT5G66480, AT5G66520, ATCSA-1, ATDAD1, ATG2, ATG8E,
ATG8G, ATHAL3B, ATS3, ATSDI1, ATTPPA, BAM2, BAP2, BCE2, BLH7, BRCA2(IV), BRU6, BZIP53, CAB1, CAT5, CDF2, CID6, ckl4, CLE40, CLH1, CNX1, CNX7, COG0212, CPSF73-I, CRR3, CRR4,
CRT1b, CS26, CSD1, CYCD1;1, CYCT1;2, CYP71A19, DER2.1, DHS1, DJ1B, DMC1, DRT112, DUF6, DWA3, EBF1, EDA6, EDR2, EER5, EIF4A-2, eIF4E3, ELF3, EMB2766, EMB2795, EMB3012, EMB3120, ENDO5,
EPC1, ETP1, EXLA2, FER2, FH4, FIP2, G6PD6, GAMMA CA3, GAUT4, GH9A1, GIP1, GolS10, GolS6, GPX5, GRP18, GRP2, GRP2B, GSTU7, HAC2, HAOX1, HDA3, hemb2, HIT3, HMGA, HSD1,
HTB9, IQD18, IQD5, IRX15-L, LBD1, LBD11, LEA7, LHCB2.3, LHCB6, LPAT5, LTO1, MAPR2, MBD7, MED8, MFP2, MIR158a, MIR158b, MIR159a, MIR2111b, MIR849, MPK9, MS5, MSRB5, MUR3, MYB117,
MYB3R-5, NAC004, NAC094, NDA1, NDT2, NRAMP4, NTMC2T6.1, P5CR, P5CS1, PAL3, PCAP1, PCL1, PDIL1-1, PDV1, PDX1.1, PEN3, PHS1, PI4K GAMMA 7, PLAT1, PLDGAMMA2, PnsL2, PRA1.A3, PSBO2, PUM23, PUP11,
PYE, QQS, RABA1c, RABA2c, RALFL32, RBL15, RDR1, RLK, RLP16, RLP43, ROC7, RPL3P, RPN12b, RPN13, RPT1A, SAH7, SAPX, SAR1B, SCRL1, SDC, SECE1, SEN1, SEX4, SIEL, SK5,
SLO2, smB, SPY, SQE6, SRS7, STE1, STR18, SUVH7, SUVH9, TBP1, TES, TIM17-1, TRX-M4, TTN1, UGT84A2, UKL5, VHP2;2, WOX5, WRKY43, XERO1, XIA, ZIP7

Transcription factor gene: AT5G11260
Family: bZIP
Product: Basic-leucine zipper (bZIP) transcription factor family protein
